# Selenocompound metabolism - Crassostrea virginica (eastern oyster)
KEGG pathway cvn00450
Organism: Crassostrea virginica (eastern oyster) (Eukaryotes > Animals > other Protostomes > Mollusks)
Projected from a reference pathway through KEGG orthologs, so not all of it need apply to this organism.
Class: Metabolism > Metabolism of other amino acids

Reactions:
* L-Selenocysteine => L-Alanine + Hydrogen selenide. L-Selenocysteine + Reduced acceptor <=> Hydrogen selenide + L-Alanine + Acceptor (R03599, EC 4.4.1.16). Catalysed by selenocysteine lyase: 111132139.
* Hydrogen selenide => Selenophosphoric acid. ATP + Hydrogen selenide + H2O <=> AMP + Selenophosphoric acid + Orthophosphate (R03595, EC 2.7.9.3). Catalysed by selenide, water dikinase: 111107520, 111110368.
* O-Phosphoseryl-tRNA(Sec) + Selenophosphoric acid => L-Selenocysteinyl-tRNA(Sec). O-Phosphoseryl-tRNA(Sec) + Selenophosphoric acid + H2O <=> L-Selenocysteinyl-tRNA(Sec) + 2 Orthophosphate (R08224, EC 2.9.1.2). Catalysed by O-phospho-L-seryl-tRNASec:L-selenocysteinyl-tRNA synthase: 111133774.
* Selenate => Adenylyl selenate. ATP + Selenate <=> Diphosphate + Adenylyl selenate (R04929, EC 2.7.7.4). Catalysed by 3'-phosphoadenosine 5'-phosphosulfate synthase: 111119949, 111119950.
* Se-Methyl-L-selenocysteine => Methaneselenol. Se-Methyl-L-selenocysteine + H2O <=> Pyruvate + Ammonia + Methaneselenol (R09366, EC 4.4.1.1, 4.4.1.13). Catalysed by kynurenine---oxoglutarate transaminase / cysteine-S-conjugate beta-lyase / glutamine---phenylpyruvate transaminase: 111119804, 111123241; cystathionine gamma-lyase: 111122141.
* Se-Methyl-L-selenocysteine => Methylselenopyruvate. Se-Methyl-L-selenocysteine + 4-Methylthio-2-oxobutanoic acid <=> Methylselenopyruvate + L-Methionine (R09373, EC 2.6.1.-). Catalysed by kynurenine---oxoglutarate transaminase / cysteine-S-conjugate beta-lyase / glutamine---phenylpyruvate transaminase: 111119804, 111123241.
* L-Selenocystathionine => Selenohomocysteine. L-Selenocystathionine + H2O <=> Selenohomocysteine + Ammonia + Pyruvate (R04941, EC 4.4.1.13). Catalysed by kynurenine---oxoglutarate transaminase / cysteine-S-conjugate beta-lyase / glutamine---phenylpyruvate transaminase: 111119804, 111123241.
* Selenohomocysteine => L-Selenomethionine. Selenohomocysteine + 5-Methyltetrahydropteroyltri-L-glutamate <=> L-Selenomethionine + Tetrahydropteroyltri-L-glutamate (R09365, EC 2.1.1.13). Catalysed by 5-methyltetrahydrofolate--homocysteine methyltransferase: 111130865.
* L-Selenomethionine => Methaneselenol. L-Selenomethionine + H2O <=> Methaneselenol + Ammonia + 2-Oxobutanoate (R04770, EC 4.4.1.1). Catalysed by cystathionine gamma-lyase: 111122141.
* L-Selenomethionine => Selenomethionyl-tRNA(Met). ATP + L-Selenomethionine + tRNA(Met) <=> AMP + Diphosphate + Selenomethionyl-tRNA(Met) (R04773, EC 6.1.1.10). Catalysed by methionyl-tRNA synthetase: 111099623, 111136976.
* Selenite => Hydrogen selenide. Hydrogen selenide + 3 NADP+ + 3 H2O <=> Selenite + 3 NADPH + 5 H+ (R03596, EC 1.8.1.9). Catalysed by thioredoxin reductase (NADPH): 111108305, 111135137.
* L-Seryl-tRNA(Sec) => O-Phosphoseryl-tRNA(Sec). L-Seryl-tRNA(Sec) + ATP <=> O-Phosphoseryl-tRNA(Sec) + ADP (R08223, EC 2.7.1.164). Catalysed by O-phosphoseryl-tRNA(Sec) kinase: 111100356.
* Methylselenic acid => Methaneselenol. 2 NADPH + 2 H+ + Methylselenic acid <=> 2 NADP+ + 2 H2O + Methaneselenol (R09372, EC 1.8.1.9). Catalysed by thioredoxin reductase (NADPH): 111108305, 111135137.
